Organism: Asparagus officinalis
Source: MapMan bin assignment (PLAZA 5.0)

Transporter (1):
evm.TU.AsparagusV1_07.2133.V1.1

MapMan bin: Carbohydrate metabolism > sucrose metabolism > translocation
Identifier: 3.1.3
Parent bin: Carbohydrate metabolism > sucrose metabolism
Child terms with annotated genes: Carbohydrate metabolism > sucrose metabolism > translocation > sucrose transporter (1)
